Pathway: Viral life cycle - HIV-1 - Pogona vitticeps (central bearded dragon)
KEGG pathway pvt03250
Organism: Pogona vitticeps (central bearded dragon) (Eukaryotes > Animals > Reptiles > Squamata)
Genes are placed on KEGG's reference pathway by orthology. The organism may not use every step.
Class: Genetic Information Processing > Information processing in viruses

## Interactions and regulation (reference wiring, genes placed by orthology)
- Key: -> activation, -| inhibition, => induced expression, =| repressed expression, --- binding, -+- dissociation, ..> indirect effect, -/- lost interaction, ... state change.
- HGS --- TSG101
- PPIA --- TNPO3
- TNPO3 --- CPSF6/110078323 [CPSF6_7]
- CPSF6/110078323 [CPSF6_7] --- TNPO3
- TNPO3 --- PPIA
- RAN --- XPO1
- AFF4 --- CDK9; CCNT2/CCNT1; ELL; MLLT1/MLLT3
- CDK9 phosphorylates NELFA/NELFB/NELFCD and SUPT4H1/SUPT5H

## Genes
- FURIN (110084442): furin-like [K01349; EC 3.4.21.75]
- CDK9 (110078868): cyclin-dependent kinase 9 isoform X1 [K02211; EC 2.7.11.22, 2.7.11.23]
- PPIA (110084326): peptidyl-prolyl cis-trans isomerase A [K03767; EC 5.2.1.8]
- 110084891: C-C chemokine receptor type 5-like [K04180]
- 110084892: C-C chemokine receptor type 5-like [K04180]
- CXCR4 (110071869): C-X-C chemokine receptor type 4 [K04189]
- EP300 (110076024): histone acetyltransferase p300 isoform X1 [K04498; EC 2.3.1.48]
- CREBBP (110089145): CREB-binding protein isoform X1 [K04498; EC 2.3.1.48]
- KAT2A (110074848): histone acetyltransferase KAT2A [K06062; EC 2.3.1.48]
- KAT2B (110086852): histone acetyltransferase KAT2B [K06062; EC 2.3.1.48]
- CD4 (110084638): T-cell surface glycoprotein CD4-like isoform X1 [K06454]
- RAN (110076603): GTP-binding nuclear protein Ran [K07936]
- PIN1 (110071505): peptidyl-prolyl cis-trans isomerase NIMA-interacting 1 isoform X1 [K09578; EC 5.2.1.8]
- MAP1S (110072658): microtubule-associated protein 1S [K10429]
- MAP1A (110077289): microtubule-associated protein 1A [K10429]
- MAP1B (110077321): microtubule-associated protein 1B [K10429]
- SMARCB1 (110081967): SWI/SNF-related matrix-associated actin-dependent regulator of chromatin subfamily B member 1 [K11648]
- RGPD4 (110074119): ranBP2-like and GRIP domain-containing protein 4 isoform X1 [K12172; EC 2.3.2.-]
- HGS (110090507): hepatocyte growth factor-regulated tyrosine kinase substrate [K12182]
- TSG101 (110088542): tumor susceptibility gene 101 protein isoform X1 [K12183]
- CHMP4A (110088295): charged multivesicular body protein 4a [K12194]
- CHMP4B (110090564): charged multivesicular body protein 4b [K12194]
- CHMP6 (110090071): charged multivesicular body protein 6 isoform X1 [K12195]
- VPS4B (110075420): vacuolar protein sorting-associated protein 4B [K12196]
- VPS4A (110076255): vacuolar protein sorting-associated protein 4A [K12196]
- PDCD6IP (110083559): programmed cell death 6-interacting protein [K12200]
- XPO1 (110091078): exportin-1 [K14290]
- NUP153 (110089277): nuclear pore complex protein Nup153 isoform X1 [K14296]
- CPSF6 (110075113): cleavage and polyadenylation specificity factor subunit 6 isoform X1 [K14398]
- 110078323: cleavage and polyadenylation specificity factor subunit 7 [K14398]
- SUPT4H1 (110084494): transcription elongation factor SPT4 isoform X1 [K15171]
- SUPT5H (110075772): transcription elongation factor SPT5 [K15172]
- NELFA (110085591): negative elongation factor A [K15179]
- NELFB (110087475): negative elongation factor B [K15180]
- NELFCD (110084730): negative elongation factor C/D [K15181]
- ELL (110072589): RNA polymerase II elongation factor ELL [K15183]
- AFF4 (110090129): AF4/FMR2 family member 4 [K15185]
- MLLT1 (110072458): protein ENL isoform X1 [K15187]
- MLLT3 (110077368): protein AF-9 isoform X1 [K15187]
- CCNT2 (110071861): cyclin T [K15188]
- CCNT1 (110074946): cyclin T [K15188]
- TNPO3 (110089401): transportin-3 [K15436]
- BICD1 (110078253): protein bicaudal D homolog 1 isoform X1 [K18739]
- 110078657: protein bicaudal D homolog 2-like isoform X1 [K18739]
- BICD2 (110084459): protein bicaudal D homolog 2 isoform X1 [K18739]
- 110088515: DNA dC->dU-editing enzyme APOBEC-3H-like isoform X1 [K18750; EC 3.5.4.-]
- SAMHD1 (110073351): deoxynucleoside triphosphate triphosphohydrolase SAMHD1 [K22544; EC 3.1.5.-]
- PSIP1 (110081104): PC4 and SFRS1-interacting protein [K25057]
- SERINC5 (110073955): serine incorporator 5 [K25655]
- SERINC3 (110076772): serine incorporator 3 [K25661]
- FEZ1 (110089222): fasciculation and elongation protein zeta-1 [K25663]
- MDFIC (110077038): MyoD family inhibitor domain-containing protein [K27688]
